# Taurine and hypotaurine metabolism - Glarea lozoyensis
KEGG pathway glz00430
Organism: Glarea lozoyensis (Eukaryotes > Fungi > Ascomycetes > Leotiomycetes)
Genes are placed on KEGG's reference pathway by orthology. The organism may not use every step.
Class: Metabolism > Metabolism of other amino acids

Reactions:
  Acetyl phosphate <=> Acetate. ATP + Acetate <=> ADP + Acetyl phosphate (R00315, EC 2.7.2.1). Catalysed by acetate kinase: GLAREA_11248.
  L-Cysteine => 3-Sulfino-L-alanine. L-Cysteine + Oxygen <=> 3-Sulfino-L-alanine (R00893, EC 1.13.11.20). Catalysed by cysteine dioxygenase: GLAREA_03279, GLAREA_12924.
  L-Cysteate => Taurine. L-Cysteate <=> Taurine + CO2 (R01682, EC 4.1.1.15). Catalysed by glutamate decarboxylase: GLAREA_01080, GLAREA_01325, GLAREA_05210.
  L-Glutamate => 2-Oxoglutarate. L-Glutamate + NAD+ + H2O <=> 2-Oxoglutarate + Ammonia + NADH + H+ (R00243, EC 1.4.1.2). Catalysed by glutamate dehydrogenase: GLAREA_07127.
  Taurine => 5-L-Glutamyl-taurine. (5-L-Glutamyl)-peptide + Taurine <=> Peptide + 5-L-Glutamyl-taurine (R01687, EC 2.3.2.2). Catalysed by gamma-glutamyltranspeptidase / glutathione hydrolase: GLAREA_03717, GLAREA_08734, GLAREA_09719.
  3-Sulfino-L-alanine => Hypotaurine. 3-Sulfino-L-alanine <=> Hypotaurine + CO2 (R02466, EC 4.1.1.15). Catalysed by glutamate decarboxylase: GLAREA_01080, GLAREA_01325, GLAREA_05210.
